Protein homeostasis > ubiquitin-proteasome system > 26S proteasome > 19S regulatory particle > ATPase components > regulatory component RPT4
Eragrostis curvula, MapMan bin assignment (PLAZA 5.0)

Identifier: 19.2.5.2.1.4
Parent bin: Protein homeostasis > ubiquitin-proteasome system > 26S proteasome > 19S regulatory particle > ATPase components

Genes assigned to this bin (2):
- EJB05_24719
- EJB05_41515
